S-adenosyl-L-methionine biosynthesis in Crotalus adamanteus

Class: Amino-acid biosynthesis. Proteins placed by automatic annotation (unreviewed entries).

Sub-pathway: S-adenosyl-L-methionine from L-methionine
Step 1 of 1: methionine adenosyltransferase (EC 2.5.1.6). Genes: J3SBS2, J3SDY8, A0A0F7ZD87
  L-methionine + ATP + H2O = S-adenosyl-L-methionine + phosphate + diphosphate [RHEA:21080]

Not placed at a step:
Other members. Genes: A0A0F7Z9P1
